FMN biosynthesis in Clostridium chromiireducens

Class: Cofactor biosynthesis. Proteins placed by automatic annotation (unreviewed entries).

Sub-pathway: FMN from riboflavin (ATP route)
Step 1 of 1: riboflavin kinase (EC 2.7.1.26); FAD synthase (EC 2.7.7.2). Genes: ribF (CLCHR_06700, A0A1V4IZI6)
  riboflavin + ATP = FMN + ADP + H(+) [RHEA:14357]
  FMN + ATP + H(+) = FAD + diphosphate [RHEA:17237]
